Pathway: GABAergic synapse - Cricetulus griseus (Chinese hamster)
KEGG pathway cge04727
Organism: Cricetulus griseus (Chinese hamster) (Eukaryotes > Animals > Mammals > Rodents)
The steps and any description are KEGG's general ones. This genome's genes are matched to them by orthology.
Class: Organismal Systems > Nervous system

Gamma aminobutyric acid (GABA) is the most abundant inhibitory neurotransmitter in the mammalian central nervous system (CNS). When released in the synaptic cleft, GABA binds to three major classes of receptors: GABAA, GABAB, and GABAC receptors. GABAA and GABAC receptors are ionotropic and mediate fast GABA responses by triggering chloride channel openings, while GABAB receptors are metabotropic and mediate slower GABA responses by activating G-proteins and influencing second messenger systems. GABAA receptors, the major sites for fast inhibitory neurotransmission in the CNS, are regulated by phosphorylation mechanisms, affecting both their functional properties and their cell surface mobility and trafficking. GABA release by the presynaptic terminal is negatively regulated by GABAB autoreceptors, and is cleared from the extracellular space by GABA transporters (GATs) located either on the presynaptic terminal or neighboring glial cells.

Interactions and regulation (reference wiring, genes placed by orthology):
  Trak2 binds Gabra4 group (Gabra4, Gabra5, Gabra6, Gabra1, Gabra2, Gabrb1, Gabrd, Gabre, Gabrg1, Gabrg3, Gabrg2, Gabrp, Gabrq, 100754835 [GABRA], 100766244 [GABRB], 100769227 [GABRB]).
  Gabra4 group binds Plcl1.
  Gabra4 group binds Hap1.
  Gabarap/Gabarapl2/Gabarapl1 binds Gabra4 group.
  Gabra4 group binds Nsf.
  4-Aminobutanoate activates Gabbr1/Gabbr2, Gabra4 group and Gabrr1/Gabrr2/Gabrr3.
  Gabbr1/Gabbr2 activates Gnai2 group (Gnai2, Gnai1, Gnai3, Gnao1, Gnb1, Gnb2, Gnb3, Gnb4, Gnb5, Gng2, Gng3, Gng4, Gng5, Gng7, Gng10, Gng11, Gng12, Gng14, Gng13, Gngt1, Gngt2, 100755128 [GNG2], 100769650 [GNG2], 118238929 [GNG2], 100752390 [GNG5], 103162614 [GNG5], 103163959 [GNG5], 113832276 [GNG5], 113837383 [GNG8]).
  Gnai2 group inhibits Adcy1 group (Adcy1, Adcy2, Adcy3, Adcy4, Adcy5, Adcy6, Adcy7, Adcy9, 113837458 [ADCY8]) and Cacna1a/Cacna1b.
  Adcy1 group activates 3',5'-Cyclic AMP.
  3',5'-Cyclic AMP activates Prkacb/Prkaca.
  Gabra4 group binds 100762786 [GPHN].
  Gnai2 group activates Kcnj6.
  Gnai2 group inhibits Cacna1a group (Cacna1a, Cacna1b, Cacna1c, Cacna1d, Cacna1f, Cacna1s).

Genes:
  Gls (100689202): LOW QUALITY PROTEIN: glutaminase kidney isoform, mitochondrial isoform X4 [K01425; EC 3.5.1.2]
  Gls2 (100774486): glutaminase liver isoform, mitochondrial isoform X3 [K01425; EC 3.5.1.2]
  Gad2 (100757642): glutamate decarboxylase 2 isoform X2 [K01580; EC 4.1.1.15]
  Gad1 (100765882): glutamate decarboxylase 1 isoform X1 [K01580; EC 4.1.1.15]
  Glul (100689337): glutamine synthetase [K01915; EC 6.3.1.2]
  Glul (100764163): glutamine synthetase isoform X2 [K01915; EC 6.3.1.2]
  Prkca (100766006): protein kinase C alpha type isoform X2 [K02677; EC 2.7.11.13]
  Cacna1a (100758171): voltage-dependent P/Q-type calcium channel subunit alpha-1A isoform X2 [K04344]
  Prkacb (100767097): cAMP-dependent protein kinase catalytic subunit beta isoform X2 [K04345; EC 2.7.11.11]
  Prkaca (100768997): cAMP-dependent protein kinase catalytic subunit alpha isoform X2 [K04345; EC 2.7.11.11]
  Gng12 (100757536): guanine nucleotide-binding protein G(I)/G(S)/G(O) subunit gamma-12 [K04347]
  Gng14 (107978884): putative guanine nucleotide-binding protein G(I)/G(S)/G(O) subunit gamma-14 [K04347]
  Gnao1 (100689069): guanine nucleotide-binding protein G(o) subunit alpha [K04534]
  Gnb1 (100689442): guanine nucleotide-binding protein G(I)/G(S)/G(T) subunit beta-1 [K04536]
  Gnb2 (100756281): guanine nucleotide-binding protein G(I)/G(S)/G(T) subunit beta-2 isoform X2 [K04537]
  Gnb4 (100757050): guanine nucleotide-binding protein subunit beta-4 [K04538]
  Gnb5 (100764899): guanine nucleotide-binding protein subunit beta-5 [K04539]
  Gng3 (100755432): guanine nucleotide-binding protein G(I)/G(S)/G(O) subunit gamma-3 [K04540]
  Gng4 (100767992): guanine nucleotide-binding protein G(I)/G(S)/G(O) subunit gamma-4 [K04541]
  100752390: guanine nucleotide-binding protein G(I)/G(S)/G(O) subunit gamma-5-like [K04542]
  Gng5 (100757206): guanine nucleotide-binding protein G(I)/G(S)/G(O) subunit gamma-5 [K04542]
  103162614: guanine nucleotide-binding protein G(I)/G(S)/G(O) subunit gamma-5 [K04542]
  103163959: guanine nucleotide-binding protein G(I)/G(S)/G(O) subunit gamma-5-like [K04542]
  113832276: guanine nucleotide-binding protein G(I)/G(S)/G(O) subunit gamma-5-like [K04542]
  Gng7 (100765832): guanine nucleotide-binding protein G(I)/G(S)/G(O) subunit gamma-7 [K04543]
  113837383: guanine nucleotide-binding protein G(I)/G(S)/G(O) subunit gamma-8 [K04544]
  Gng10 (100755995): guanine nucleotide-binding protein G(I)/G(S)/G(O) subunit gamma-10 isoform X2 [K04545]
  Gng11 (100761038): guanine nucleotide-binding protein G(I)/G(S)/G(O) subunit gamma-11 [K04546]
  Gng13 (100774382): guanine nucleotide-binding protein G(I)/G(S)/G(O) subunit gamma-13 [K04547]
  Gngt1 (100760746): guanine nucleotide-binding protein G(T) subunit gamma-T1 [K04548]
  Gngt2 (100754408): guanine nucleotide-binding protein G(I)/G(S)/G(O) subunit gamma-T2 [K04549]
  Gabbr1 (100770643): gamma-aminobutyric acid type B receptor subunit 1 isoform X2 [K04615]
  Gabbr2 (100771574): LOW QUALITY PROTEIN: gamma-aminobutyric acid type B receptor subunit 2 isoform X2 [K04615]
  Gnai2 (100689068): guanine nucleotide-binding protein G(i) subunit alpha-2 [K04630]
  Gnai1 (100689070): guanine nucleotide-binding protein G(i) subunit alpha-1 [K04630]
  Gnai3 (100689072): guanine nucleotide-binding protein G(i) subunit alpha [K04630]
  Hap1 (100757326): huntingtin-associated protein 1 [K04647]
  Cacna1b (100770495): voltage-dependent N-type calcium channel subunit alpha-1B isoform X3 [K04849]
  Cacna1c (100754788): voltage-dependent L-type calcium channel subunit alpha-1C isoform X30 [K04850]
  Cacna1d (100772497): voltage-dependent L-type calcium channel subunit alpha-1D isoform X1 [K04851]
  Cacna1f (100757994): voltage-dependent L-type calcium channel subunit alpha-1F isoform X2 [K04853]
  Cacna1s (100765508): voltage-dependent L-type calcium channel subunit alpha-1S isoform X5 [K04857]
  Kcnj6 (100763599): G protein-activated inward rectifier potassium channel 2 [K05000]
  Slc6a1 (100760370): sodium- and chloride-dependent GABA transporter 1 [K05034]
  Slc6a11 (100752493): sodium- and chloride-dependent GABA transporter 3 isoform X2 [K05044]
  Slc6a12 (100752445): sodium- and chloride-dependent betaine transporter isoform X1 [K05045]
  Slc6a13 (100752749): sodium- and chloride-dependent GABA transporter 2 isoform X1 [K05046]
  100754835: gamma-aminobutyric acid receptor subunit alpha-3 isoform X2 [K05175]
  Gabra4 (100755113): gamma-aminobutyric acid receptor subunit alpha-4 isoform X4 [K05175]
  Gabra5 (100764074): gamma-aminobutyric acid receptor subunit alpha-5 [K05175]
  Gabra6 (100765459): gamma-aminobutyric acid receptor subunit alpha-6 isoform X1 [K05175]
  Gabra1 (100765947): gamma-aminobutyric acid receptor subunit alpha-1 [K05175]
  Gabra2 (100771532): gamma-aminobutyric acid receptor subunit alpha-2 isoform X2 [K05175]
  Gabrb1 (100754246): gamma-aminobutyric acid receptor subunit beta-1 isoform X1 [K05181]
  100766244: gamma-aminobutyric acid receptor subunit beta-2 isoform X4 [K05181]
  100769227: gamma-aminobutyric acid receptor subunit beta-3 isoform X2 [K05181]
  Gabrd (100756568): gamma-aminobutyric acid receptor subunit delta isoform X2 [K05184]
  Gabre (100755410): LOW QUALITY PROTEIN: gamma-aminobutyric acid receptor subunit epsilon isoform X2 [K05185]
  Gabrg1 (100756681): gamma-aminobutyric acid receptor subunit gamma-1 isoform X2 [K05186]
  Gabrg3 (100764373): gamma-aminobutyric acid receptor subunit gamma-3 isoform X2 [K05186]
  Gabrg2 (100768164): gamma-aminobutyric acid receptor subunit gamma-2 isoform X2 [K05186]
  Gabrp (100766614): gamma-aminobutyric acid receptor subunit pi isoform X2 [K05189]
  Gabrr1 (100769153): gamma-aminobutyric acid receptor subunit rho-1 isoform X2 [K05190]
  Gabrr2 (100769438): gamma-aminobutyric acid receptor subunit rho-2 [K05190]
  Gabrr3 (100773638): gamma-aminobutyric acid receptor subunit rho-3 isoform X2 [K05190]
  Gabrq (100767917): gamma-aminobutyric acid receptor subunit theta isoform X2 [K05192]
  Src (100757188): proto-oncogene tyrosine-protein kinase Src isoform X2 [K05704; EC 2.7.10.2]
  Nsf (100770898): vesicle-fusing ATPase isoform X2 [K06027; EC 3.6.4.6]
  Gnb3 (100756790): guanine nucleotide-binding protein G(I)/G(S)/G(T) subunit beta-3 isoform X1 [K07825]
  100755128: guanine nucleotide-binding protein G(I)/G(S)/G(O) subunit gamma-2 [K07826]
  Gng2 (100768753): guanine nucleotide-binding protein G(I)/G(S)/G(O) subunit gamma-2 [K07826]
  100769650: guanine nucleotide-binding protein G(I)/G(S)/G(O) subunit gamma-2 [K07826]
  118238929: guanine nucleotide-binding protein G(I)/G(S)/G(O) subunit gamma-2-like [K07826]
  Adcy1 (100764561): adenylate cyclase type 1 [K08041; EC 4.6.1.1]
  Adcy2 (100773811): adenylate cyclase type 2 isoform X2 [K08042; EC 4.6.1.1]
  Adcy3 (100770498): adenylate cyclase type 3 [K08043; EC 4.6.1.1]
  Adcy4 (100768998): adenylate cyclase type 4 [K08044; EC 4.6.1.1]
  Adcy5 (100765958): LOW QUALITY PROTEIN: adenylate cyclase type 5 isoform X2 [K08045; EC 4.6.1.1]
  Adcy6 (100768368): adenylate cyclase type 6 isoform X1 [K08046; EC 4.6.1.1]
  Adcy7 (100756132): adenylate cyclase type 7 isoform X1 [K08047; EC 4.6.1.1]
  113837458: adenylate cyclase type 8 isoform X1 [K08048; EC 4.6.1.1]
  Adcy9 (100751372): adenylate cyclase type 9 isoform X1 [K08049; EC 4.6.1.1]
  Gabarap (100767236): gamma-aminobutyric acid receptor-associated protein [K08341]
  Gabarapl2 (100767407): gamma-aminobutyric acid receptor-associated protein-like 2 isoform X3 [K08341]
  Gabarapl1 (100771320): gamma-aminobutyric acid receptor-associated protein-like 1 isoform X1 [K08341]
  Abat (100765485): 4-aminobutyrate aminotransferase, mitochondrial isoform X1 [K13524; EC 2.6.1.19, 2.6.1.22]
  Slc38a3 (100754504): sodium-coupled neutral amino acid transporter 3 [K13576]
  Slc38a2 (100689188): sodium-coupled neutral amino acid transporter 2 isoform X1 [K14207]
  Slc38a1 (100769511): sodium-coupled neutral amino acid transporter 1 [K14990]
  Slc38a5 (100767098): sodium-coupled neutral amino acid transporter 5 [K14992]
  Slc32a1 (100760747): vesicular inhibitory amino acid transporter [K15015]
  Trak2 (100756850): trafficking kinesin-binding protein 2 [K15374]
  Plcl1 (100772560): inactive phospholipase C-like protein 1 isoform X2 [K15375]
  100762786: gephyrin isoform X5 [K15376; EC 2.10.1.1, 2.7.7.75]
  Prkcb (100760922): protein kinase C beta type isoform X2 [K19662; EC 2.7.11.13]
  Prkcg (100762950): protein kinase C gamma type isoform X2 [K19663; EC 2.7.11.13]
  Slc12a5 (100768413): solute carrier family 12 member 5 isoform X2 [K23967]
